Pathway: Lysine biosynthesis - Oxalobacter formigenes
KEGG pathway ofo00300
Organism: Oxalobacter formigenes (Prokaryotes > Bacteria > Betaproteobacteria > Oxalobacter)
Projected from a reference pathway through KEGG orthologs, so not all of it need apply to this organism.
Class: Metabolism > Amino acid metabolism

## Lysine biosynthesis, succinyl-DAP pathway, aspartate => lysine (module M00016, complete in this genome)
(1) L-Aspartate => 4-Phospho-L-aspartate. ATP + L-Aspartate <=> ADP + 4-Phospho-L-aspartate (R00480, EC 2.7.2.4). Catalysed by aspartate kinase: BRW83_2154.
(2) 4-Phospho-L-aspartate => L-Aspartate 4-semialdehyde. L-Aspartate 4-semialdehyde + Orthophosphate + NADP+ <=> 4-Phospho-L-aspartate + NADPH + H+ (R02291, EC 1.2.1.11). Catalysed by aspartate-semialdehyde dehydrogenase: asd (BRW83_0757).
(3) L-Aspartate 4-semialdehyde => (2S,4S)-4-Hydroxy-2,3,4,5-tetrahydrodipicolinate. L-Aspartate 4-semialdehyde + Pyruvate <=> (2S,4S)-4-Hydroxy-2,3,4,5-tetrahydrodipicolinate + H2O (R10147, EC 4.3.3.7). Catalysed by 4-hydroxy-tetrahydrodipicolinate synthase: dapA (BRW83_0726).
(4) (2S,4S)-4-Hydroxy-2,3,4,5-tetrahydrodipicolinate => 2,3,4,5-Tetrahydrodipicolinate. 2,3,4,5-Tetrahydrodipicolinate + NAD+ + H2O <=> (2S,4S)-4-Hydroxy-2,3,4,5-tetrahydrodipicolinate + NADH + H+ (R04198, EC 1.17.1.8). Catalysed by 4-hydroxy-tetrahydrodipicolinate reductase: dapB (BRW83_0103). Alternatively: 2,3,4,5-Tetrahydrodipicolinate + NADP+ + H2O <=> (2S,4S)-4-Hydroxy-2,3,4,5-tetrahydrodipicolinate + NADPH + H+ (R04199, EC 1.17.1.8). Catalysed by 4-hydroxy-tetrahydrodipicolinate reductase: dapB.
(5) 2,3,4,5-Tetrahydrodipicolinate => N-Succinyl-2-L-amino-6-oxoheptanedioate. Succinyl-CoA + 2,3,4,5-Tetrahydrodipicolinate + H2O <=> CoA + N-Succinyl-2-L-amino-6-oxoheptanedioate (R04365, EC 2.3.1.117). Catalysed by 2,3,4,5-tetrahydropyridine-2,6-dicarboxylate N-succinyltransferase: dapD (BRW83_0924).
(6) N-Succinyl-2-L-amino-6-oxoheptanedioate <=> N-Succinyl-LL-2,6-diaminoheptanedioate. N-Succinyl-LL-2,6-diaminoheptanedioate + 2-Oxoglutarate <=> N-Succinyl-2-L-amino-6-oxoheptanedioate + L-Glutamate (R04475, EC 2.6.1.17). Catalysed by N-succinyldiaminopimelate aminotransferase: dapL (BRW83_0925).
(7) N-Succinyl-LL-2,6-diaminoheptanedioate => LL-2,6-Diaminoheptanedioate. N-Succinyl-LL-2,6-diaminoheptanedioate + H2O <=> Succinate + LL-2,6-Diaminoheptanedioate (R02734, EC 3.5.1.18). Catalysed by succinyl-diaminopimelate desuccinylase: dapE (BRW83_0923), BRW83_1892.
(8) LL-2,6-Diaminoheptanedioate <=> meso-2,6-Diaminoheptanedioate (R02735, EC 5.1.1.7). Catalysed by diaminopimelate epimerase: dapF (BRW83_2219).
(9) meso-2,6-Diaminoheptanedioate => L-Lysine. meso-2,6-Diaminoheptanedioate <=> L-Lysine + CO2 (R00451, EC 4.1.1.20). Catalysed by diaminopimelate decarboxylase: lysA (BRW83_0043).

## Further reactions
2-Oxoadipate <=> L-2-Aminoadipate. L-2-Aminoadipate + 2-Oxoglutarate <=> 2-Oxoadipate + L-Glutamate (R01939, EC 2.6.1.39). Catalysed by 2-aminoadipate transaminase: lysN (BRW83_0930).
L-2-Amino-6-oxoheptanedioate <=> meso-2,6-Diaminoheptanedioate. meso-2,6-Diaminoheptanedioate + NADP+ + H2O <=> L-2-Amino-6-oxoheptanedioate + Ammonia + NADPH + H+ (R02755, EC 1.4.1.16). Catalysed by diaminopimelate dehydrogenase: ddh (BRW83_0212).
meso-2,6-Diaminoheptanedioate => UDP-N-acetylmuramoyl-L-alanyl-gamma-D-glutamyl-meso-2,6-diaminopimelate. ATP + UDP-N-acetylmuramoyl-L-alanyl-D-glutamate + meso-2,6-Diaminoheptanedioate <=> ADP + Orthophosphate + UDP-N-acetylmuramoyl-L-alanyl-gamma-D-glutamyl-meso-2,6-diaminopimelate (R02788, EC 6.3.2.13). Catalysed by UDP-N-acetylmuramoyl-L-alanyl-D-glutamate--2,6-diaminopimelate ligase: murE (BRW83_0437).
UDP-N-acetylmuramoyl-L-alanyl-gamma-D-glutamyl-meso-2,6-diaminopimelate => UDP-N-acetylmuramoyl-L-alanyl-D-glutamyl-6-carboxy-L-lysyl-D-alanyl-D-alanine. ATP + UDP-N-acetylmuramoyl-L-alanyl-gamma-D-glutamyl-meso-2,6-diaminopimelate + D-Alanyl-D-alanine <=> ADP + Orthophosphate + UDP-N-acetylmuramoyl-L-alanyl-D-glutamyl-6-carboxy-L-lysyl-D-alanyl-D-alanine (R04617, EC 6.3.2.10). Catalysed by UDP-N-acetylmuramoyl-tripeptide--D-alanyl-D-alanine ligase: murF (BRW83_0438).
L-Homoserine <=> L-Aspartate 4-semialdehyde. L-Homoserine + NAD+ <=> L-Aspartate 4-semialdehyde + NADH + H+ (R01773, EC 1.1.1.3). Catalysed by homoserine dehydrogenase: hom (BRW83_1040).
L-Homoserine <=> L-Aspartate 4-semialdehyde. L-Homoserine + NADP+ <=> L-Aspartate 4-semialdehyde + NADPH + H+ (R01775, EC 1.1.1.3). Catalysed by homoserine dehydrogenase: hom.

## Modules complete in this genome
Lysine biosynthesis, DAP dehydrogenase pathway, aspartate => lysine (M00526)
Lysine biosynthesis, succinyl-DAP pathway, aspartate => lysine (M00016)
